Prephenate biosynthesis in Pantoea conspicua

Class: Metabolic intermediate biosynthesis. Proteins placed by automatic annotation (unreviewed entries).

Sub-pathway: prephenate from chorismate
Step 1 of 1: chorismate mutase (EC 5.4.99.5). Genes: HA41_15055 (A0A1X1BT79)
  chorismate = prephenate [RHEA:13897]
Step 1 of 1: chorismate mutase (EC 5.4.99.5); prephenate dehydrogenase (EC 1.3.1.12). Genes: tyrA (HA41_12290, A0A1X1BV34)
  chorismate = prephenate [RHEA:13897]
  prephenate + NAD(+) = 3-(4-hydroxyphenyl)pyruvate + CO2 + NADH [RHEA:13869]
Step 1 of 1: chorismate mutase (EC 5.4.99.5); prephenate dehydratase (EC 4.2.1.51). Genes: HA41_12285 (A0A1X1BUX4)
  chorismate = prephenate [RHEA:13897]
  prephenate + H(+) = 3-phenylpyruvate + CO2 + H2O [RHEA:21648]
